(R)-pantothenate biosynthesis in Streptomyces venezuelae ATCC 10712

Class: Cofactor biosynthesis. Proteins placed by automatic annotation (unreviewed entries).

Sub-pathway: (R)-pantoate from 3-methyl-2-oxobutanoate
Step 1 of 2: 3-methyl-2-oxobutanoate hydroxymethyltransferase (EC 2.1.2.11). Genes: panB (SVEN_1941, F2RJL8)
  (6R)-5,10-methylene-5,6,7,8-tetrahydrofolate + 3-methyl-2-oxobutanoate + H2O = 2-dehydropantoate + (6S)-5,6,7,8-tetrahydrofolate [RHEA:11824]
Step 2 of 2: 2-dehydropantoate 2-reductase (EC 1.1.1.169). Genes: SVEN_6662 (F2RHK4)
  (R)-pantoate + NADP(+) = 2-dehydropantoate + NADPH + H(+) [RHEA:16233]

Sub-pathway: beta-alanine from L-aspartate
Step 1 of 1: aspartate 1-decarboxylase (EC 4.1.1.11). Genes: panD (SVEN_6802, F2RIW2)
  L-aspartate + H(+) = beta-alanine + CO2 [RHEA:19497]

Sub-pathway: (R)-pantothenate from (R)-pantoate and beta-alanine
Step 1 of 1: pantoate--beta-alanine ligase (AMP-forming) (EC 6.3.2.1). Genes: panC (SVEN_3233, F2R959)
  (R)-pantoate + beta-alanine + ATP = (R)-pantothenate + AMP + diphosphate + H(+) [RHEA:10912]
